N-acetylneuraminate degradation in Schaalia georgiae F0490

Class: Amino-sugar metabolism. Proteins placed by automatic annotation (unreviewed entries).

Sub-pathway: D-fructose 6-phosphate from N-acetylneuraminate
Step 3 of 5: N-acylglucosamine-6-phosphate 2-epimerase (EC 5.1.3.9). Genes: nanE (HMPREF1317_1180, J1HFF2)
  an N-acyl-D-glucosamine 6-phosphate = an N-acyl-D-mannosamine 6-phosphate [RHEA:23932]
Step 5 of 5: glucosamine-6-phosphate deaminase (EC 3.5.99.6). Genes: nagB (HMPREF1317_0707, J1H973)
  alpha-D-glucosamine 6-phosphate + H2O = beta-D-fructose 6-phosphate + NH4(+) [RHEA:12172]
